AGORA2 Rothia aeria F0474, a genome-scale metabolic model of Rothia aeria F0474: subsystems with one or two reactions

Purine catabolism
1. 5aizc decarboxylase (5AIZCDC), EC 4.1.1.21
   5-amino-1-(5-phospho-D-ribosyl)imidazole-4-carboxylate + proton -> 5-amino-1-(5-phospho-D-ribosyl)imidazole + Carbon dioxide  (cytosol)
   Genes: (g.24422.CDS.1050 and g.24422.CDS.1946) or g.24422.CDS.1946 or g.24422.CDS.1050
2. Xanthine phosphoribosyltransferase, reversible (XPPTr), EC 2.4.2.22, 2.4.2.8
   Diphosphate + Xanthosine 5-phosphate <-> 5-Phospho-alpha-D-ribose 1-diphosphate + Xanthine  (cytosol)
   Genes: g.24422.CDS.1659

Fatty acid oxidation
1. Acetyl Coenzyme A Acp Transacylase (ACOATA), EC 2.3.1.38
   acyl carrier protein + Acetyl-CoA <-> Acetyl-ACP + Coenzyme A  (cytosol)
   Genes: g.24422.CDS.763 and g.24422.CDS.526
2. Malonyl Coenzyme A-Acp Transacylase (MCOATA), EC 2.3.1.85
   acyl carrier protein + Malonyl-CoA <-> Coenzyme A + Malonyl-[acyl-carrier protein]  (cytosol)
   Genes: g.24422.CDS.934

Glutathione metabolism
1. Alanyl Aminopeptidase (Cys-Gly) (AMPTASECG), EC 3.4.11.1, 3.4.11.2, 3.4.11.23, 3.4.13.-, 3.4.13.18
   L-cysteinylglycine + Water -> L-cysteine + Glycine  (cytosol)
   Genes: (g.24422.CDS.1913 or g.24422.CDS.1895) or g.24422.CDS.301 or (g.24422.CDS.124 or g.24422.CDS.622)
2. Gamma-glutamyltransferase (GGTA), EC 2.3.2.2
   L-cysteinylglycine + L-glutamate -> Reduced glutathione + Water  (cytosol)

Biotin metabolism
1. biotin-carboxyl-carrier-protein:carbon-dioxide ligase (ADP-forming) (BTNCLi)
   Holocarboxylase (biotin covalent bound to Lys residue of apoC) + ATP + Bicarbonate -> ADP + Carboxybiotin-carboxyl-carrier protein + proton + hydrogenphosphate  (cytosol)
   Genes: unknown gene and g.24422.CDS.1133 and unknown gene and g.24422.CDS.1133
2. Biotinidase (Biotin) (BTND1), EC 3.5.1.12
   Biocytin + Water -> Biotin + L-lysine  (cytosol)
   Genes: g.24422.CDS.1175

Benzoate degradation
1. 1,2-dihydrodihydroxybenzoate dehydrogenase (BZDIOLDH), EC 1.3.1.25
   cis-1,2-dihydroxycyclohexa-3,5-diene-1-carboxylate + Nicotinamide adenine dinucleotide -> Catechol + Carbon dioxide + proton + Nicotinamide adenine dinucleotide - reduced  (cytosol)
   Genes: g.24422.CDS.41

Oxidative phosphorylation
1. Cytochrome Cbb3 oxidase (Ubiquinol) (CCOuq), EC 1.10.3.10
   4 proton [cytosol] + 0.5 O2 [cytosol] + Ubiquinol-8 [cytosol] -> Water [cytosol] + 4 proton [extracellular space] + Ubiquinone-8 [cytosol]
   Genes: 1125724.3.223_5.peg or 1125724.3.224_6.peg or 1125724.3.225_8.peg or 1125724.3.229_7.peg
2. Inorganic Diphosphatase (PPA), EC 3.6.1.1
   Water + Diphosphate -> proton + 2 hydrogenphosphate  (cytosol)
   Genes: g.24422.CDS.1721

Nucleotide sugar metabolism
1. Glucose-1-Phosphate Thymidylyltransferase (G1PTT), EC 2.7.7.24
   dTTP + D-Glucose 1-phosphate + proton -> dTDP-glucose(2-) + Diphosphate  (cytosol)
   Genes: g.24422.CDS.1566
2. DTDPglucose 4, 6-Dehydratase (TDPGDH), EC 4.2.1.46
   dTDP-glucose(2-) -> dTDP-4-dehydro-6-deoxy-alpha-D-glucose(2-) + Water  (cytosol)
   Genes: g.24422.CDS.1676

Ascorbate and aldarate metabolism
1. galactarate dehydratase (GALCTD), EC 4.2.1.42
   D-Galactarate -> 5-Dehydro-4-deoxy-D-glucarate + Water  (cytosol)
   Genes: g.24422.CDS.1676

tRNA Charging
1. glutamyl-tRNA reductase (GLUTRR), EC 1.2.1.70
   L-Glutamyl-tRNA(Glu) + proton + Nicotinamide adenine dinucleotide phosphate - reduced -> L-Glutamate 1-semialdehyde + Nicotinamide adenine dinucleotide phosphate + tRNA (Glu)  (cytosol)
   Genes: g.24422.CDS.2031
2. Glutamyl-tRNA synthetase (GLUTRS), EC 6.1.1.17
   ATP + L-glutamate + tRNA (Glu) -> AMP + L-Glutamyl-tRNA(Glu) + Diphosphate  (cytosol)
   Genes: g.24422.CDS.1039

Glyoxylate and dicarboxylate metabolism
1. Glyoxylate Oxidase (GLXO1)
   glyoxylate + Water + Nicotinamide adenine dinucleotide -> 2 proton + Nicotinamide adenine dinucleotide - reduced + oxalate(2-)  (cytosol)
   Genes: g.24422.CDS.990

Miscellaneous
1. Carboxylic Acid Dissociation (H2CO3D), EC 4.2.1.1
   Carbon dioxide + Water <-> proton + Bicarbonate  (cytosol)
   Genes: g.24422.CDS.1810
2. Peroxidase (Multiple Substrates) (PRDX), EC 1.11.1.21, 1.11.1.6, 1.11.1.7
   Hydrogen peroxide + methanol -> formaldehyde + 2 Water  (cytosol)
   Genes: g.24422.CDS.103

Lipopolysaccharide biosynthesis
1. 3-deoxy-manno-octulosonate cytidylyltransferase (KDOCT2), EC 2.7.7.38
   CTP + 3-Deoxy-D-manno-2-octulosonate -> CMP-3-deoxy-D-manno-octulosonate + Diphosphate  (cytosol)
   Genes: g.24422.CDS.2134
2. dTDP-4-dehydrorhamnose reductase, reversible (TDPDRRr), EC 1.1.1.133
   dTDP-4-dehydro-6-deoxy-L-mannose(2-) + proton + Nicotinamide adenine dinucleotide phosphate - reduced <-> dTDP-L-rhamnose + Nicotinamide adenine dinucleotide phosphate  (cytosol)
   Genes: g.24422.CDS.1754 or g.24422.CDS.1754

Squalene and cholesterol synthesis
1. Mevalonate Kinase (ATP) Cytosol (MEVK1c)
   ATP + (R)-mevalonate -> (R)-5-phosphonatomevalonate(3-) + ADP + proton  (cytosol)
   Genes: g.24422.CDS.1369

Plant polysaccharide degradation
1. raffinose hydrolyzing enzyme (RAFH), EC 3.2.1.26
   Water + Raffinose -> D-Fructose + Melibiose  (cytosol)
   Genes: g.24422.CDS.930
2. sucrose hydrolyzing enzyme (SUCR), EC 3.2.1.26
   Water + Sucrose -> D-Fructose + D-glucose  (cytosol)
   Genes: g.24422.CDS.1290 or g.24422.CDS.1173

Vitamin A metabolism
1. Retinol Dehydrogenase (All-Trans) (RDH1), EC 1.1.1.1, 1.1.1.105
   Nicotinamide adenine dinucleotide + All-trans-Retinol <-> proton + Nicotinamide adenine dinucleotide - reduced + All-trans-Retinal  (cytosol)
   Genes: g.24422.CDS.1414

Lipoate metabolism
1. RE1944 (RE1944C), EC 2.3.1.65
   ATP + Lipoate <-> lipoyl-AMP(1-) + Diphosphate  (cytosol)
   Genes: g.24422.CDS.481

Others
1. Peptide-methionine thioredoxin-disulfide S-oxidoreductase (TRDOXOX)
   Water + Peptide-L-methionine + Oxidized thioredoxin <-> Peptide-L-methionine (R)-S-oxide + Reduced thioredoxin  (cytosol)
   Genes: g.24422.CDS.808

Sulfur metabolism
1. Thioredoxin reductase (EC 1.8.1.9) (TRDRr)
   proton + Nicotinamide adenine dinucleotide phosphate - reduced + Oxidized thioredoxin <-> Nicotinamide adenine dinucleotide phosphate + Reduced thioredoxin  (cytosol)
   Genes: g.24422.CDS.282
2. Thiosulfate thiol sulfurtransferase (TSULST)
   2 Reduced glutathione + thiosulfate(2-) <-> Oxidized glutathione + Hydrogen sulfide + Sulfite  (cytosol)
   Genes: g.24422.CDS.2042

Unassigned
1. Propanoate:CoA ligase (AMP-forming) irreversible (r0318i)
   ATP + proton + Propionate -> Propinol adenylate + Diphosphate  (cytosol)
   Genes: g.24422.CDS.1251
2. Propinol Adenylate:Coa Ligase (AMP-Forming) Ec:6.2.1.17 Ec:6.2.1.1 (r0220)
   Propinol adenylate + Coenzyme A <-> AMP + proton + Propanoyl-CoA  (cytosol)
   Genes: g.24422.CDS.1251

CoA catabolism
1. ATP:Pantothenate 4-Phosphotransferase (r0679), EC 2.7.1.33
   N-[(R)-pantothenoyl]-L-cysteinate + ATP <-> N-((R)-4-Phosphopantothenoyl)-L-cysteine + ADP + proton  (cytosol)
   Genes: g.24422.CDS.1189

Bile acid synthesis
1. Alcohol Dehydrogenase Bile Acid Biosynthesis (r0739)
   Nicotinamide adenine dinucleotide + 5beta-cholestane-3alpha,7alpha,26-triol <-> proton + Nicotinamide adenine dinucleotide - reduced + 3alpha,7alpha-dihydroxy-5beta-cholestan-26-al  (cytosol)
   Genes: g.24422.CDS.1414